# RNA biosynthesis > organelle machinery > RNA polymerase activities

Organism: Asparagus officinalis
Source: MapMan bin assignment (PLAZA 5.0)

RNA biosynthesis > organelle machinery > RNA polymerase activities > nuclear-encoded organellar RNA polymerase (NEP) (2):
- evm.TU.AsparagusV1_01.24.V1.1
- evm.TU.AsparagusV1_Unassigned.850.V1.1

RNA biosynthesis > organelle machinery > RNA polymerase activities > plastid-encoded RNA polymerase (PEP) complex (33):
evm.TU.AsparagusV1_01.3297.V1.1 evm.TU.AsparagusV1_04.1025.V1.1 evm.TU.AsparagusV1_04.122.V1.1 evm.TU.AsparagusV1_04.1601.V1.1 evm.TU.AsparagusV1_04.254.V1.1 evm.TU.AsparagusV1_04.334.V1.1 evm.TU.AsparagusV1_04.3477.V1.1 evm.TU.AsparagusV1_04.515.V1.1 evm.TU.AsparagusV1_05.1995.V1.1 evm.TU.AsparagusV1_05.2379.V1.1 evm.TU.AsparagusV1_05.2485.V1.1 evm.TU.AsparagusV1_05.2884.V1.1 evm.TU.AsparagusV1_05.3177.V1.1 evm.TU.AsparagusV1_06.1428.V1.1 evm.TU.AsparagusV1_06.1973.V1.1 evm.TU.AsparagusV1_06.928.V1.1 evm.TU.AsparagusV1_07.142.V1.1 evm.TU.AsparagusV1_07.2213.V1.1 evm.TU.AsparagusV1_07.2214.V1.1 evm.TU.AsparagusV1_07.3451.V1.1 evm.TU.AsparagusV1_07.58.V1.1 evm.TU.AsparagusV1_08.1613.V1.1 evm.TU.AsparagusV1_08.2240.V1.1 evm.TU.AsparagusV1_08.2278.V1.1 evm.TU.AsparagusV1_09.1649.V1.1
evm.TU.AsparagusV1_09.223.V1.1 evm.TU.AsparagusV1_10.125.V1.1 evm.TU.AsparagusV1_10.1310.V1.1 evm.TU.AsparagusV1_10.712.V1.1 evm.TU.AsparagusV1_Unassigned.105.V1.1 evm.TU.AsparagusV1_Unassigned.165.V1.1 evm.TU.AsparagusV1_Unassigned.218.V1.1 evm.TU.AsparagusV1_Unassigned.219.V1.1

Identifier: 15.6.1
Parent bin: RNA biosynthesis > organelle machinery
Child terms with annotated genes: RNA biosynthesis > organelle machinery > RNA polymerase activities > nuclear-encoded organellar RNA polymerase (NEP) (2); RNA biosynthesis > organelle machinery > RNA polymerase activities > plastid-encoded RNA polymerase (PEP) complex (33)
